Pathway: Chloroalkane and chloroalkene degradation - Rahnella inusitata
KEGG pathway riu00625
Organism: Rahnella inusitata (Prokaryotes > Bacteria > Enterobacteria > Rahnella)
Projected from a reference pathway through KEGG orthologs, so not all of it need apply to this organism.
Class: Metabolism > Xenobiotics biodegradation and metabolism

[Reactions]
Formaldehyde => Formate. Formaldehyde + NAD+ + H2O <=> Formate + NADH + H+ (R00604, EC 1.2.1.46). Catalysed by glutathione-independent formaldehyde dehydrogenase: I2123_24975.
Chloroacetic acid => Glycolate. Chloroacetic acid + H2O <=> Glycolate + Hydrochloric acid (R05287, EC 3.8.1.3). Catalysed by haloacetate dehalogenase: I2123_16955.
trans-3-Chloro-2-propene-1-ol => trans-3-Chloroallyl aldehyde. trans-3-Chloro-2-propene-1-ol + NAD+ <=> trans-3-Chloroallyl aldehyde + NADH + H+ (R05233, EC 1.1.1.1). Catalysed by S-(hydroxymethyl)glutathione dehydrogenase / alcohol dehydrogenase: I2123_22400, frmA (I2123_24905); acetaldehyde dehydrogenase / alcohol dehydrogenase: adhE (I2123_14680); alcohol dehydrogenase: yiaY (I2123_19035), fucO (I2123_20770).
cis-3-Chloro-2-propene-1-ol => cis-3-Chloroallyl aldehyde. cis-3-Chloro-2-propene-1-ol + NAD+ <=> cis-3-Chloroallyl aldehyde + NADH + H+ (R05234, EC 1.1.1.1). Catalysed by S-(hydroxymethyl)glutathione dehydrogenase / alcohol dehydrogenase: I2123_22400, frmA; acetaldehyde dehydrogenase / alcohol dehydrogenase: adhE; alcohol dehydrogenase: yiaY, fucO.
